A KEGG organism pathway
Organism: Dorea longicatena (Prokaryotes > Bacteria > Clostridia > Dorea)
Genes are placed on KEGG's reference pathway by orthology. The organism may not use every step.

[Interactions and regulation (reference wiring, genes placed by orthology)]
K5I24_00260 [luxS] is linked to R-THMF (relation type not given).
K5I24_11630 [nisK]/K5I24_16565 [nisK] activates K5I24_11625 [nisR]/K5I24_16560 [nisR] by phosphorylation.
K5I24_11625 [nisR]/K5I24_16560 [nisR] induces expression of K5I24_11630 [nisK]/K5I24_16565 [nisK], K5I24_11625 [nisR]/K5I24_16560 [nisR], K5I24_11610 [nisF], K5I24_11615 [nisE] and K5I24_11620 [nisG].

[Genes]
K5I24_00260: S-ribosylhomocysteine lyase [K07173; EC 4.4.1.21]
K5I24_16255: 3-deoxy-7-phosphoheptulonate synthase [K01626; EC 2.5.1.54]
K5I24_14045: response regulator transcription factor [K07667]
K5I24_13360: AMP-binding protein [K01897; EC 6.2.1.3]
ribD (K5I24_07705): bifunctional diaminohydroxyphosphoribosylaminopyrimidine deaminase/5-amino-6-(5-phosphoribosylamino)uracil reductase RibD [K11752; EC 3.5.4.26, 1.1.1.193]
K5I24_16145: DMT family transporter [K09936]
K5I24_08395: cyclic lactone autoinducer peptide [K07800]
K5I24_13140: cyclic lactone autoinducer peptide [K07800]
K5I24_08390: accessory gene regulator B family protein [K07813]
K5I24_12860: accessory gene regulator B family protein [K07813]
yidC (K5I24_09775): membrane protein insertase YidC [K03217]
secD (K5I24_03370): protein translocase subunit SecD [K12257]
secE (K5I24_11960): preprotein translocase subunit SecE [K03073]
secG (K5I24_15670): preprotein translocase subunit SecG [K03075]
secY (K5I24_06770): preprotein translocase subunit SecY [K03076]
yajC (K5I24_02305): preprotein translocase subunit YajC [K03210]
secA (K5I24_04310): preprotein translocase subunit SecA [K03070; EC 7.4.2.8]
ftsY (K5I24_01965): signal recognition particle-docking protein FtsY [K03110]
ffh (K5I24_00370): signal recognition particle protein [K03106; EC 3.6.5.4]
spo0A (K5I24_01110): sporulation transcription factor Spo0A [K07699]
K5I24_11630: HAMP domain-containing histidine kinase [K20487; EC 2.7.13.3]
K5I24_16565: HAMP domain-containing histidine kinase [K20487; EC 2.7.13.3]
K5I24_11625: response regulator transcription factor [K20488]
K5I24_16560: response regulator transcription factor [K20488]
K5I24_11610: lantibiotic protection ABC transporter ATP-binding protein [K20490]
K5I24_11615: lantibiotic immunity ABC transporter MutE/EpiE family permease subunit [K20491]
K5I24_11620: lantibiotic immunity ABC transporter MutG family permease subunit [K20492]

This pathway is Quorum sensing - Dorea longicatena.
KEGG pathway dlo02024
Class: Cellular Processes > Cellular community - prokaryotes
